Organism: Butyricicoccus porcorum. Proteins placed by automatic annotation (unreviewed entries).

Sub-pathway: UDP-alpha-D-glucuronate from UDP-alpha-D-glucose
Step 1 of 1: UDP-glucose 6-dehydrogenase (EC 1.1.1.22). Genes: CBW42_08260 (A0A252F3M9)
  UDP-alpha-D-glucose + 2 NAD(+) + H2O = UDP-alpha-D-glucuronate + 2 NADH + 3 H(+) [RHEA:23596]

Pathway: UDP-alpha-D-glucuronate biosynthesis (nucleotide-sugar biosynthesis) in Butyricicoccus porcorum.
